L-valine biosynthesis in Metabacillus litoralis

Class: Amino-acid biosynthesis. Proteins placed by automatic annotation (unreviewed entries).

Sub-pathway: L-valine from pyruvate
Step 1 of 4: acetolactate synthase (EC 2.2.1.6). Genes: A6K24_05125 (A0A179SU32), A6K24_05120 (A0A179SX81), ilvN (FS935_13815, A0A5C6VYK9), ilvB (FS935_13820, A0A5C6VZN3)
  2 pyruvate + H(+) = (2S)-2-acetolactate + CO2 [RHEA:25249]
Step 2 of 4: ketol-acid reductoisomerase (NADP(+)) (EC 1.1.1.86); ketol-acid reductoisomerase [NAD(P)(+)] (EC 1.1.1.383). Genes: ilvC (A6K24_05130, A0A179STE3), ilvC (FS935_13810, A0A5C6VYT3)
  (2R)-2,3-dihydroxy-3-methylbutanoate + NADP(+) = (2S)-2-acetolactate + NADPH + H(+) [RHEA:22068]
  (2R,3R)-2,3-dihydroxy-3-methylpentanoate + NADP(+) = (S)-2-ethyl-2-hydroxy-3-oxobutanoate + NADPH + H(+) [RHEA:13493]
Step 3 of 4: dihydroxy-acid dehydratase (EC 4.2.1.9). Genes: ilvD (A6K24_11830, A0A179SPP3), ilvD (FS935_03140, A0A5C6W765)
  (2R)-2,3-dihydroxy-3-methylbutanoate = 3-methyl-2-oxobutanoate + H2O [RHEA:24809]
  (2R,3R)-2,3-dihydroxy-3-methylpentanoate = (S)-3-methyl-2-oxopentanoate + H2O [RHEA:27694]
Step 3 of 4: dihydroxy-acid dehydratase (EC 4.2.1.9). Genes: ilvD (FS935_17595, A0A5C6VWD5)
  (2R,3R)-2,3-dihydroxy-3-methylpentanoate = (S)-3-methyl-2-oxopentanoate + H2O [RHEA:27694]
  (2R)-2,3-dihydroxy-3-methylbutanoate = 3-methyl-2-oxobutanoate + H2O [RHEA:24809]
Step 4 of 4: branched-chain-amino-acid transaminase (EC 2.6.1.42). Genes: A6K24_16045 (A0A179T4B9)
  L-leucine + 2-oxoglutarate = 4-methyl-2-oxopentanoate + L-glutamate [RHEA:18321]
  L-valine + 2-oxoglutarate = 3-methyl-2-oxobutanoate + L-glutamate [RHEA:24813]
  L-isoleucine + 2-oxoglutarate = (S)-3-methyl-2-oxopentanoate + L-glutamate [RHEA:24801]
Step 4 of 4: branched-chain-amino-acid transaminase (EC 2.6.1.42). Genes: FS935_02565 (A0A5C6W815)
  L-valine + 2-oxoglutarate = 3-methyl-2-oxobutanoate + L-glutamate [RHEA:24813]
  L-leucine + 2-oxoglutarate = 4-methyl-2-oxopentanoate + L-glutamate [RHEA:18321]
  L-isoleucine + 2-oxoglutarate = (S)-3-methyl-2-oxopentanoate + L-glutamate [RHEA:24801]
Step 4 of 4: branched-chain-amino-acid transaminase (EC 2.6.1.42). Genes: ilvE (FS935_13825, A0A5C6VXA5)
  L-valine + 2-oxoglutarate = 3-methyl-2-oxobutanoate + L-glutamate [RHEA:24813]
  L-isoleucine + 2-oxoglutarate = (S)-3-methyl-2-oxopentanoate + L-glutamate [RHEA:24801]
  L-leucine + 2-oxoglutarate = 4-methyl-2-oxopentanoate + L-glutamate [RHEA:18321]
